Terpenoid backbone biosynthesis in Fusobacterium nucleatum subsp vincentii 3 1 36A2
Subsystem of AGORA2 Fusobacterium nucleatum subsp vincentii 3 1 36A2, a genome-scale metabolic model of Fusobacterium nucleatum subsp vincentii 3 1 36A2, version 2.01. It holds 14 reactions and 9 genes.

1. 1-deoxy-D-xylulose 5-phosphate synthase, EC 4.1.3.37
   Glyceraldehyde 3-phosphate + H+ + Pyruvate => CO2 + 1-deoxy-D-xylulose 5-phosphate  (cytosol)
   Genes: 469604.7.1162.peg or 469604.7.673.peg
   MetaNetX MNXR55306

2. 1-deoxy-D-xylulose reductoisomerase, reversible, EC 1.1.1.267
   1-deoxy-D-xylulose 5-phosphate + H+ + NADPH <=> 2-C-methyl-D-erythritol 4-phosphate + NADP+  (cytosol)
   Genes: 68766.4.peg.1432
   MetaNetX MNXR1818

3. 2-C-methyl-D-erythritol 4-phosphate cytidylyltransferase, EC 2.7.7.60
   2-C-methyl-D-erythritol 4-phosphate + CTP + H+ => 4-(cytidine 5-diphospho)-2-C-methyl-D-erythritol + Diphosphate  (cytosol)
   Genes: 68766.4.peg.218
   MetaNetX MNXR69431

4. 4-(cytidine 5-diphospho)-2-C-methyl-D-erythritol kinase, EC 2.7.1.148
   4-(cytidine 5-diphospho)-2-C-methyl-D-erythritol + ATP => 2-phospho-4-(cytidine 5-diphospho)-2-C-methyl-D-erythritol + ADP + H+  (cytosol)
   Genes: 68766.4.peg.2148
   MetaNetX MNXR1102

5. 2-C-methyl-D-erythritol 2,4-cyclodiphosphate synthase, EC 4.6.1.12
   2-phospho-4-(cytidine 5-diphospho)-2-C-methyl-D-erythritol => 2-C-methyl-D-erythritol 2,4-cyclodiphosphate + CMP  (cytosol)
   Genes: 68766.4.peg.129
   MetaNetX MNXR3474

6. 2C-methyl-D-erythritol 2,4 cyclodiphosphate dehydratase, EC 1.17.7.1
   2-C-methyl-D-erythritol 2,4-cyclodiphosphate + NADH => 1-hydroxy-2-methyl-2-(E)-butenyl 4-diphosphate + H2O + NAD+  (cytosol)
   Genes: 68766.4.peg.671
   MetaNetX MNXR55700

7. 1-hydroxy-2-methyl-2-(E)-butenyl 4-diphosphate reductase (dmpp), EC 1.17.1.2
   1-hydroxy-2-methyl-2-(E)-butenyl 4-diphosphate + H+ + NADH => Dimethylallyl diphosphate + H2O + NAD+  (cytosol)
   Genes: 68766.4.peg.137
   MetaNetX MNXR68731

8. 4-hydroxy-3-methylbut-2-enyl diphosphate reductase (NADP), reversible, EC 1.17.1.2
   1-hydroxy-2-methyl-2-(E)-butenyl 4-diphosphate + H+ + NADPH <=> Dimethylallyl diphosphate + H2O + NADP+  (cytosol)
   Genes: 68766.4.peg.137
   MetaNetX MNXR71767

9. 1-hydroxy-2-methyl-2-(E)-butenyl 4-diphosphate reductase (ipdp), EC 1.17.1.2
   1-hydroxy-2-methyl-2-(E)-butenyl 4-diphosphate + H+ + NADH => H2O + Isopentenyl diphosphate + NAD+  (cytosol)
   Genes: 68766.4.peg.137
   MetaNetX MNXR55660

10. geranylgeranyltranstransferase, EC 2.5.1.81
   2-trans,6-trans,10-trans-geranylgeranyl diphosphate(3-) + Isopentenyl diphosphate => all-trans-Pentaprenyl diphosphate + Diphosphate  (cytosol)
   Genes: 68766.4.peg.1529
   MetaNetX MNXR71442

11. trans-pentaprenyltranstransferase, EC 2.5.1.90
   Isopentenyl diphosphate + all-trans-Pentaprenyl diphosphate => all-trans-Hexaprenyl diphosphate + Diphosphate  (cytosol)
   Genes: 68766.4.peg.1529
   MetaNetX MNXR74519

12. trans-hexaprenyltranstransferase, EC 2.5.1.30
   all-trans-Hexaprenyl diphosphate + Isopentenyl diphosphate => all-trans-Heptaprenyl diphosphate + Diphosphate  (cytosol)
   Genes: 68766.4.peg.1529
   MetaNetX MNXR69238

13. all-trans-Heptaprenyltransferase, EC 2.5.1.90
   all-trans-Heptaprenyl diphosphate + Isopentenyl diphosphate => all-trans-Octaprenyl diphosphate + Diphosphate  (cytosol)
   MetaNetX MNXR74518

14. isopentenyl-diphosphateNAD(P)+ oxidoreductase, EC 1.17.1.2
   1-hydroxy-2-methyl-2-(E)-butenyl 4-diphosphate + H+ + NADPH => H2O + Isopentenyl diphosphate + NADP+  (cytosol)
   Genes: 68766.4.peg.137
   MetaNetX MNXR57060